A KEGG organism pathway
Organism: Candidatus Nitrosotenuis chungbukensis (Prokaryotes > Archaea > Nitrososphaerota > Nitrosotenuis)
Genes are placed on KEGG's reference pathway by orthology. The organism may not use every step.

Reaction sequence 1:
Step 1: Pyruvate => (S)-2-Acetolactate. (S)-2-Acetolactate + CO2 <=> 2 Pyruvate (R00226, EC 2.2.1.6). Catalysed by acetolactate synthase I/II/III large subunit: ilvB (QVH35_10470); acetolactate synthase I/III small subunit: ilvN (QVH35_10460).
Step 2: (S)-2-Acetolactate <=> 3-Hydroxy-3-methyl-2-oxobutanoic acid (R05071, EC 1.1.1.86). Catalysed by ketol-acid reductoisomerase: ilvC (QVH35_09910).
Step 3: 3-Hydroxy-3-methyl-2-oxobutanoic acid <=> (R)-2,3-Dihydroxy-3-methylbutanoate. (R)-2,3-Dihydroxy-3-methylbutanoate + NADP+ <=> 3-Hydroxy-3-methyl-2-oxobutanoic acid + NADPH + H+ (R04440, EC 1.1.1.86). Catalysed by ketol-acid reductoisomerase: ilvC.
- Alternative to steps 2-3: (S)-2-Acetolactate => (R)-2,3-Dihydroxy-3-methylbutanoate. (R)-2,3-Dihydroxy-3-methylbutanoate + NADP+ <=> (S)-2-Acetolactate + NADPH + H+ (R04439, EC 1.1.1.86). Catalysed by ketol-acid reductoisomerase: ilvC.
Step 4: (R)-2,3-Dihydroxy-3-methylbutanoate => 3-Methyl-2-oxobutanoic acid. (R)-2,3-Dihydroxy-3-methylbutanoate <=> 3-Methyl-2-oxobutanoic acid + H2O (R04441, EC 4.2.1.9). Catalysed by dihydroxy-acid dehydratase: ilvD (QVH35_09430).
Step 5: 3-Methyl-2-oxobutanoic acid => L-Valine. L-Valine + 2-Oxoglutarate <=> 3-Methyl-2-oxobutanoic acid + L-Glutamate (R01214, EC 2.6.1.42). Catalysed by branched-chain amino acid aminotransferase: QVH35_01980.
Step 6: New starting compound: 2-Oxobutanoate => (S)-2-Aceto-2-hydroxybutanoate. Pyruvate + 2-Oxobutanoate <=> (S)-2-Aceto-2-hydroxybutanoate + CO2 (R08648, EC 2.2.1.6). Catalysed by acetolactate synthase I/II/III large subunit: ilvB; acetolactate synthase I/III small subunit: ilvN.
Step 7: (S)-2-Aceto-2-hydroxybutanoate <=> (R)-3-Hydroxy-3-methyl-2-oxopentanoate (R05069, EC 1.1.1.86). Catalysed by ketol-acid reductoisomerase: ilvC.
Step 8: (R)-3-Hydroxy-3-methyl-2-oxopentanoate <=> (R)-2,3-Dihydroxy-3-methylpentanoate. (R)-2,3-Dihydroxy-3-methylpentanoate + NADP+ <=> (R)-3-Hydroxy-3-methyl-2-oxopentanoate + NADPH + H+ (R05068, EC 1.1.1.86). Catalysed by ketol-acid reductoisomerase: ilvC.
Step 9: (R)-2,3-Dihydroxy-3-methylpentanoate => (S)-3-Methyl-2-oxopentanoic acid. (R)-2,3-Dihydroxy-3-methylpentanoate <=> (S)-3-Methyl-2-oxopentanoic acid + H2O (R05070, EC 4.2.1.9). Catalysed by dihydroxy-acid dehydratase: ilvD.
Step 10: (S)-3-Methyl-2-oxopentanoic acid => L-Isoleucine. L-Isoleucine + 2-Oxoglutarate <=> (S)-3-Methyl-2-oxopentanoic acid + L-Glutamate (R02199, EC 2.6.1.42). Catalysed by branched-chain amino acid aminotransferase: QVH35_01980.

Further reactions:
- (R)-2-Methylmalate => 2-Methylmaleate. (R)-2-Methylmalate <=> 2-Methylmaleate + H2O (R03896, EC 4.2.1.35). Catalysed by 3-isopropylmalate/(R)-2-methylmalate dehydratase large subunit: leuC (QVH35_06075).
- 2-Methylmaleate => D-erythro-3-Methylmalate. 2-Methylmaleate + H2O <=> D-erythro-3-Methylmalate (R03898, EC 4.2.1.35). Catalysed by 3-isopropylmalate/(R)-2-methylmalate dehydratase large subunit: leuC.
- D-erythro-3-Methylmalate => 2-Oxobutanoate. 2-Oxobutanoate + CO2 + NADH + H+ <=> D-erythro-3-Methylmalate + NAD+ (R00994, EC 1.1.1.85). Catalysed by 3-isopropylmalate dehydrogenase: QVH35_10450.
- alpha-Isopropylmalate <=> 2-Isopropylmaleate. alpha-Isopropylmalate <=> 2-Isopropylmaleate + H2O (R03968, EC 4.2.1.33). Catalysed by 3-isopropylmalate/(R)-2-methylmalate dehydratase large subunit: leuC.
- (2R,3S)-3-Isopropylmalate <=> 2-Isopropylmaleate. (2R,3S)-3-Isopropylmalate <=> 2-Isopropylmaleate + H2O (R04001, EC 4.2.1.33). Catalysed by 3-isopropylmalate/(R)-2-methylmalate dehydratase large subunit: leuC.
- (2R,3S)-3-Isopropylmalate <=> (2S)-2-Isopropyl-3-oxosuccinate. (2R,3S)-3-Isopropylmalate + NAD+ <=> (2S)-2-Isopropyl-3-oxosuccinate + NADH + H+ (R04426, EC 1.1.1.85). Catalysed by 3-isopropylmalate dehydrogenase: QVH35_10450.
- 3-Methyl-2-oxobutanoic acid <=> L-Valine. L-Valine + Pyruvate <=> 3-Methyl-2-oxobutanoic acid + L-Alanine (R01215, EC 2.6.1.66). Catalysed by alanine-synthesizing transaminase: QVH35_02120.
- L-Leucine <=> 4-Methyl-2-oxopentanoate. L-Leucine + 2-Oxoglutarate <=> 4-Methyl-2-oxopentanoate + L-Glutamate (R01090, EC 2.6.1.42). Catalysed by branched-chain amino acid aminotransferase: QVH35_01980.

The pathway described above: Valine, leucine and isoleucine biosynthesis - Candidatus Nitrosotenuis chungbukensis
KEGG pathway nck00290
Class: Metabolism > Amino acid metabolism

Modules complete in this genome:
- Valine/isoleucine biosynthesis, pyruvate => valine / 2-oxobutanoate => isoleucine (M00019)
